# O-Antigen nucleotide sugar biosynthesis - Pseudomonas entomophila
KEGG pathway pen00541
Organism: Pseudomonas entomophila (Prokaryotes > Bacteria > other Gammaproteobacteria > Pseudomonas)
The steps and any description are KEGG's general ones. This genome's genes are matched to them by orthology.
Class: Metabolism > Glycan biosynthesis and metabolism

CMP-KDO biosynthesis, ribulose-5P => CMP-KDO (module M00063, complete in this genome)
Step 1: D-Ribulose 5-phosphate <=> D-Arabinose 5-phosphate. D-Arabinose 5-phosphate <=> D-Ribulose 5-phosphate (R01530, EC 5.3.1.13). Catalysed by arabinose-5-phosphate isomerase: conserved hypothetical protein (PSEEN1098).
Step 2: D-Arabinose 5-phosphate => 3-Deoxy-D-manno-octulosonate 8-phosphate. 3-Deoxy-D-manno-octulosonate 8-phosphate + Orthophosphate <=> Phosphoenolpyruvate + D-Arabinose 5-phosphate + H2O (R03254, EC 2.5.1.55). Catalysed by 2-dehydro-3-deoxyphosphooctonate aldolase (KDO 8-P synthase): kdsA (PSEEN4201).
Step 3: 3-Deoxy-D-manno-octulosonate 8-phosphate => 3-Deoxy-D-manno-octulosonate. 3-Deoxy-D-manno-octulosonate 8-phosphate + H2O <=> 3-Deoxy-D-manno-octulosonate + Orthophosphate (R03350, EC 3.1.3.45). Catalysed by 3-deoxy-D-manno-octulosonate 8-phosphate phosphatase (KDO 8-P phosphatase): PSEEN1097.
Step 4: 3-Deoxy-D-manno-octulosonate => CMP-3-deoxy-D-manno-octulosonate. CTP + 3-Deoxy-D-manno-octulosonate <=> Diphosphate + CMP-3-deoxy-D-manno-octulosonate (R03351, EC 2.7.7.38). Catalysed by 3-deoxy-manno-octulosonate cytidylyltransferase (CMP-KDO synthetase): kdsB (PSEEN1605).

dTDP-L-Rha biosynthesis, Glc-1P => dTDP-L-Rha (module M00793, complete in this genome)
Step 1: D-Glucose 1-phosphate => dTDP-glucose. dTTP + D-Glucose 1-phosphate <=> Diphosphate + dTDP-glucose (R02328, EC 2.7.7.24). Catalysed by glucose-1-phosphate thymidylyltransferase: rmlA (PSEEN0252), rmlA-2 (PSEEN4744).
Step 2: dTDP-glucose => dTDP-4-oxo-6-deoxy-D-glucose. dTDP-glucose <=> dTDP-4-oxo-6-deoxy-D-glucose + H2O (R06513, EC 4.2.1.46). Catalysed by dTDP-glucose 4,6-dehydratase: rmlB (PSEEN0253), rmlB-2 (PSEEN4745).
Step 3: dTDP-4-oxo-6-deoxy-D-glucose <=> dTDP-4-dehydro-beta-L-rhamnose (R06514, EC 5.1.3.13). Catalysed by dTDP-4-dehydrorhamnose 3,5-epimerase: rmlC (PSEEN0251).
Step 4: dTDP-4-dehydro-beta-L-rhamnose => dTDP-L-rhamnose. dTDP-L-rhamnose + NADP+ <=> dTDP-4-dehydro-beta-L-rhamnose + NADPH + H+ (R02777, EC 1.1.1.133). Catalysed by dTDP-4-dehydrorhamnose reductase: rmlD (PSEEN0250), PSEEN0574.

UDP-L-FucNAc biosynthesis, UDP-GlcNAc => UDP-L-FucNAc (module M00923, complete in this genome)
Step 1: UDP-N-acetyl-alpha-D-glucosamine => UDP-2-acetamido-2,6-dideoxy-beta-L-arabino-hexos-4-ulose. UDP-N-acetyl-alpha-D-glucosamine <=> UDP-2-acetamido-2,6-dideoxy-beta-L-arabino-hexos-4-ulose + H2O (R09697, EC 4.2.1.115). Catalysed by UDP-N-acetylglucosamine 4,6-dehydratase: PSEEN1500.
Step 2: UDP-2-acetamido-2,6-dideoxy-beta-L-arabino-hexos-4-ulose <=> UDP-2-acetamido-2,6-dideoxy-beta-L-lyxo-4-hexulose (R12553, EC 1.1.1.367). Catalysed by UDP-2-acetamido-2,6-beta-L-arabino-hexul-4-ose reductase: PSEEN1501.
Step 3: UDP-2-acetamido-2,6-dideoxy-beta-L-lyxo-4-hexulose => UDP-2-acetamido-2,6-dideoxy-beta-L-talose. UDP-2-acetamido-2,6-dideoxy-beta-L-lyxo-4-hexulose + NADPH + H+ <=> UDP-2-acetamido-2,6-dideoxy-beta-L-talose + NADP+ (R12552, EC 1.1.1.367). Catalysed by UDP-2-acetamido-2,6-beta-L-arabino-hexul-4-ose reductase: PSEEN1501.
Step 4: UDP-2-acetamido-2,6-dideoxy-beta-L-talose <=> UDP-N-acetyl-beta-L-fucosamine (R10676, EC 5.1.3.28). Catalysed by UDP-N-acetyl-L-fucosamine synthase: PSEEN1502.

GDP-DDmanHep biosynthesis, sedoheptulose-7P => GDP-DDmanHep (module M01028, complete in this genome)
Step 1: Sedoheptulose 7-phosphate <=> D-glycero-alpha-D-manno-Heptose 7-phosphate (R09769, EC 5.3.1.28). Catalysed by D-sedoheptulose 7-phosphate isomerase: gmhA (PSEEN4498).
Step 2: D-glycero-alpha-D-manno-Heptose 7-phosphate => D-glycero-alpha-D-manno-Heptose 1,7-bisphosphate. D-glycero-alpha-D-manno-Heptose 7-phosphate + ATP <=> D-glycero-alpha-D-manno-Heptose 1,7-bisphosphate + ADP (R09770, EC 2.7.1.168). Catalysed by D-glycero-alpha-D-manno-heptose-7-phosphate kinase: putative kinase (PSEEN2467).
Step 3: D-glycero-alpha-D-manno-Heptose 1,7-bisphosphate => D-glycero-alpha-D-manno-Heptose 1-phosphate. D-glycero-alpha-D-manno-Heptose 1,7-bisphosphate + H2O <=> D-glycero-alpha-D-manno-Heptose 1-phosphate + Orthophosphate (R09771, EC 3.1.3.83). Catalysed by D-glycero-D-manno-heptose 1,7-bisphosphate phosphatase: PSEEN0015.
Step 4: D-glycero-alpha-D-manno-Heptose 1-phosphate => GDP-D-glycero-alpha-D-manno-heptose. D-glycero-alpha-D-manno-Heptose 1-phosphate + GTP <=> GDP-D-glycero-alpha-D-manno-heptose + Diphosphate (R09772, EC 2.7.7.71). Catalysed by D-glycero-alpha-D-manno-heptose 1-phosphate guanylyltransferase: PSEEN2466.

UDP-QuiNAc biosynthesis, UDP-GlcNAc => UDP-QuiNAc (module M01009, complete in this genome)
Step 1: UDP-N-acetyl-alpha-D-glucosamine => UDP-2-acetamido-4-dehydro-2,6-dideoxyglucose. UDP-N-acetyl-alpha-D-glucosamine <=> UDP-2-acetamido-4-dehydro-2,6-dideoxyglucose + H2O (R10266, EC 4.2.1.135). Catalysed by UDP-N-acetylglucosamine 4,6-dehydratase: PSEEN1506.
Step 2: UDP-2-acetamido-4-dehydro-2,6-dideoxyglucose => UDP-2-acetamido-2,6-dideoxy-alpha-D-glucose. UDP-2-acetamido-4-dehydro-2,6-dideoxyglucose + NADPH + H+ <=> UDP-2-acetamido-2,6-dideoxy-alpha-D-glucose + NADP+ (R12556, EC 1.1.1.426). Catalysed by UDP-N-acetyl-alpha-D-quinovosamine dehydrogenase: wbpV (PSEEN1504). Alternatively: UDP-2-acetamido-4-dehydro-2,6-dideoxyglucose + NADH + H+ <=> UDP-2-acetamido-2,6-dideoxy-alpha-D-glucose + NAD+ (R12760, EC 1.1.1.426). Catalysed by UDP-N-acetyl-alpha-D-quinovosamine dehydrogenase: wbpV.

ADP-LDmanHep biosynthesis, sedoheptulose-7P => ADP-LDmanHep (module M00064, partly present)
Step 1: Sedoheptulose 7-phosphate <=> D-glycero-beta-D-manno-Heptose 7-phosphate (R05645, EC 5.3.1.28). Catalysed by D-sedoheptulose 7-phosphate isomerase: gmhA.
Step 2: D-glycero-beta-D-manno-Heptose 7-phosphate => D-glycero-beta-D-manno-Heptose 1,7-bisphosphate. ATP + D-glycero-beta-D-manno-Heptose 7-phosphate <=> ADP + D-glycero-beta-D-manno-Heptose 1,7-bisphosphate (R05646, EC 2.7.1.167). Catalysed by D-beta-D-heptose 7-phosphate kinase / D-beta-D-heptose 1-phosphate adenosyltransferase: rfaE (PSEEN4986).
Step 3: D-glycero-beta-D-manno-Heptose 1,7-bisphosphate => D-glycero-beta-D-manno-Heptose 1-phosphate. D-glycero-beta-D-manno-Heptose 1,7-bisphosphate + H2O <=> D-glycero-beta-D-manno-Heptose 1-phosphate + Orthophosphate (R05647, EC 3.1.3.82). Catalysed by D-glycero-D-manno-heptose 1,7-bisphosphate phosphatase: PSEEN0015.
Step 4: D-glycero-beta-D-manno-Heptose 1-phosphate => ADP-D-glycero-beta-D-manno-heptose. ATP + D-glycero-beta-D-manno-Heptose 1-phosphate <=> Diphosphate + ADP-D-glycero-beta-D-manno-heptose (R05644, EC 2.7.7.70). Catalysed by D-beta-D-heptose 7-phosphate kinase / D-beta-D-heptose 1-phosphate adenosyltransferase: rfaE.
Step 5: ADP-D-glycero-beta-D-manno-heptose => ADP-L-glycero-beta-D-manno-heptose. Reaction R05176. No gene is listed for this step.

Further reactions
* UDP-glucose => UDP-glucuronate. UDP-glucose + H2O + 2 NAD+ <=> UDP-glucuronate + 2 NADH + 2 H+ (R00286, EC 1.1.1.22). Catalysed by UDPglucose 6-dehydrogenase: PSEEN3359.
* CDP-4-dehydro-6-deoxy-D-glucose => CDP-4-dehydro-3,6-dideoxy-D-glucose. CDP-4-dehydro-3,6-dideoxy-D-glucose + NAD+ + H2O <=> CDP-4-dehydro-6-deoxy-D-glucose + NADH + H+ (R03391, EC 1.17.1.1). Catalysed by CDP-4-dehydro-6-deoxyglucose reductase, E3: PSEEN5329.
* CDP-4-dehydro-6-deoxy-D-glucose => CDP-4-dehydro-3,6-dideoxy-D-glucose. CDP-4-dehydro-3,6-dideoxy-D-glucose + NADP+ + H2O <=> CDP-4-dehydro-6-deoxy-D-glucose + NADPH + H+ (R03392, EC 1.17.1.1). Catalysed by CDP-4-dehydro-6-deoxyglucose reductase, E3: PSEEN5329.
* dTDP-4-oxo-6-deoxy-D-glucose => dTDP-4-amino-4,6-dideoxy-D-galactose. dTDP-4-amino-4,6-dideoxy-D-galactose + 2-Oxoglutarate <=> dTDP-4-oxo-6-deoxy-D-glucose + L-Glutamate (R04438, EC 2.6.1.59). Catalysed by dTDP-4-amino-4,6-dideoxygalactose transaminase: rffA (PSEEN0254).
* UDP-N-acetyl-alpha-D-glucosamine <=> UDP-N-acetyl-D-mannosamine (R00420, EC 5.1.3.14). Catalysed by UDP-N-acetylglucosamine 2-epimerase (non-hydrolysing): wecB (PSEEN2963).
* D-Mannose 1-phosphate <=> GDP-mannose. GTP + D-Mannose 1-phosphate <=> Diphosphate + GDP-mannose (R00885, EC 2.7.7.13). Catalysed by mannose-1-phosphate guanylyltransferase / mannose-6-phosphate isomerase: PSEEN3742, algA (PSEEN4546).
* D-Glucose 1-phosphate <=> UDP-glucose. UTP + D-Glucose 1-phosphate <=> Diphosphate + UDP-glucose (R00289, EC 2.7.7.9). Catalysed by UTP--glucose-1-phosphate uridylyltransferase: galU (PSEEN2294).
* N-Acetyl-alpha-D-glucosamine 1-phosphate => UDP-N-acetyl-alpha-D-glucosamine. UTP + N-Acetyl-alpha-D-glucosamine 1-phosphate <=> Diphosphate + UDP-N-acetyl-alpha-D-glucosamine (R00416, EC 2.7.7.23). Catalysed by bifunctional UDP-N-acetylglucosamine pyrophosphorylase / glucosamine-1-phosphate N-acetyltransferase: glmU (PSEEN5540).

Compounds on the reference map, across all species
UDP-glucose; UDP-N-acetyl-alpha-D-glucosamine; GDP-mannose; D-Glucose 1-phosphate; CMP-N-acetylneuraminate; UDP-glucuronate; D-Ribulose 5-phosphate; UDP-N-acetyl-D-galactosamine; N-Acetylneuraminate; D-Mannose 6-phosphate; GDP-L-fucose; CDP-glucose; D-Mannose 1-phosphate; N-Acetyl-D-mannosamine; dTDP-4-dehydro-beta-L-rhamnose; dTDP-glucose; Ferricytochrome b5; Ferrocytochrome b5; D-Arabinose 5-phosphate; UDP-N-acetyl-D-mannosamine; 3-Deoxy-D-manno-octulosonate; CDP-4-dehydro-6-deoxy-D-glucose; GDP-4-dehydro-6-deoxy-D-mannose; CDP-abequose; UDP-L-rhamnose; UDP-L-iduronate; GDP-6-deoxy-D-talose; GDP-6-deoxy-D-mannose; dTDP-6-deoxy-beta-L-talose; dTDP-L-rhamnose; N-Glycoloyl-neuraminate; CDP-3,6-dideoxy-D-glucose; CDP-3,6-dideoxy-D-mannose; CMP-N-glycoloylneuraminate; UDP-4-dehydro-6-deoxy-D-glucose; CMP-3-deoxy-D-manno-octulosonate; N-Acetyl-D-mannosamine 6-phosphate; dTDP-4-amino-4,6-dideoxy-D-glucose; CDP-4-dehydro-3,6-dideoxy-D-glucose; dTDP-4-amino-4,6-dideoxy-D-galactose; 3-Deoxy-D-manno-octulosonate 8-phosphate; N-Acetyl-alpha-D-glucosamine 1-phosphate; UDP-N-acetyl-2-amino-2-deoxy-D-glucuronate; UDP-2-acetamido-4-dehydro-2,6-dideoxyglucose; UDP-2-acetamido-4-amino-2,4,6-trideoxy-alpha-D-glucose; Sedoheptulose 7-phosphate; dTDP-4-acetamido-4,6-dideoxy-D-glucose; UDP-N-acetyl-D-mannosaminouronate; N-Acetylneuraminate 9-phosphate; ADP-D-glycero-beta-D-manno-heptose; ADP-L-glycero-beta-D-manno-heptose; dTDP-D-fucose; D-glycero-beta-D-manno-Heptose 7-phosphate; D-glycero-beta-D-manno-Heptose 1-phosphate; D-glycero-beta-D-manno-Heptose 1,7-bisphosphate; dTDP-4-oxo-6-deoxy-D-glucose; dTDP-3-oxo-6-deoxy-D-glucose; dTDP-3-amino-3,6-dideoxy-D-glucose; UDP-N-acetyl-D-galactosaminuronic acid; UDP-L-Ara4N; UDP-L-Ara4FN; UDP-L-Ara4O; Undecaprenyl phosphate alpha-L-Ara4FN; Undecaprenyl phosphate alpha-L-Ara4N; CDP-4-dehydro-3,6-dideoxy-D-glucose epimer; CDP-ascarylose; UDP-4-keto-rhamnose; UDP-2,3-diacetamido-2,3-dideoxy-alpha-D-glucuronate; UDP-2,3-diacetamido-2,3-dideoxy-alpha-D-mannuronate; UDP-2-acetamido-2,6-dideoxy-beta-L-arabino-hexos-4-ulose; D-glycero-alpha-D-manno-Heptose 7-phosphate; D-glycero-alpha-D-manno-Heptose 1,7-bisphosphate; D-glycero-alpha-D-manno-Heptose 1-phosphate; GDP-D-glycero-alpha-D-manno-heptose; dTDP-3-amino-3,6-dideoxy-alpha-D-galactopyranose; dTDP-3-dehydro-6-deoxy-alpha-D-galactopyranose; UDP-4-amino-4,6-dideoxy-N-acetyl-beta-L-altrosamine; UDP-2,4-bis(acetamido)-2,4,6-trideoxy-beta-L-altropyranose; 2,4-Bis(acetamido)-2,4,6-trideoxy-beta-L-altropyranose; Pseudaminic acid; CMP-pseudaminic acid; dTDP-3-acetamido-3,6-dideoxy-alpha-D-galactopyranose; UDP-N,N'-diacetylbacillosamine; UDP-2-acetamido-3-amino-2,3-dideoxy-alpha-D-glucuronate; UDP-2-acetamido-2-deoxy-alpha-D-ribo-hex-3-uluronate; dTDP-4-acetamido-4,6-dideoxy-alpha-D-galactose; N,N'-Diacetyllegionaminate; CMP-N,N'-diacetyllegionaminate; 2,4-Diacetamido-2,4,6-trideoxy-D-mannopyranose; GDP-4-dehydro-3,6-dideoxy-alpha-D-mannose; GDP-beta-L-colitose; GDP-4-amino-4,6-dideoxy-alpha-D-mannose; GDP-4-acetamido-4,6-dideoxy-alpha-D-mannose; dTDP-alpha-D-fucofuranose; UDP-2-acetamido-2,6-dideoxy-beta-L-talose; UDP-2-acetamido-2,6-dideoxy-beta-L-lyxo-4-hexulose; UDP-N-acetyl-beta-L-fucosamine; 3-Deoxy-D-glycero-D-galacto-non-2-ulopyranosonate; 3-Deoxy-D-glycero-D-galacto-non-2-ulopyranosonate 9-phosphate; CMP-3-deoxy-D-glycero-D-galacto-non-2-ulopyranosonate; UDP-2-acetamido-2-deoxy-alpha-D-galacturonamide; UDP-2,3-dideoxy-2-acetamido-3-acetamidino-alpha-D-mannuronic acid; UDP-2-acetamido-4-(D-alanylamino)-2,4,6-trideoxy-alpha-D-glucopyranose; UDP-2-acetamido-4-(D-alanylamino)-2,4,6-trideoxy-alpha-D-mannopyranose; 2-Acetamido-4-(D-alanylamino)-2,4,6-trideoxy-D-mannopyranose; 5-N-Acetyl-7-N-(D-alanyl)-legionaminic acid; CMP-5-N-acetyl-7-N-(D-alanyl)-legionaminic acid; UDP-2,4-diacetamido-2,4,6-trideoxy-beta-L-idose; UDP-2,4-diacetamido-2,4,6-trideoxy-beta-L-gulose; 2,4-Diacetamido-2,4,6-trideoxy-beta-L-gulose; 5,7-Diacetamido-3,5,7,9-tetradeoxy-L-glycero-D-galacto-non-2-ulosonic acid; CMP-5,7-diacetamido-3,5,7,9-tetradeoxy-L-glycero-D-galacto-non-2-ulosonic acid; dTDP-3-acetamido-3,6-dideoxy-alpha-D-glucose; UDP-2-acetamido-2,6-dideoxy-alpha-D-galactose; UDP-2-acetamido-2,6-dideoxy-alpha-D-glucose; UDP-2,6-dideoxy-2-acetamidino-beta-L-galactose; UDP-4-amino-4,6-dideoxy-N-acetyl-beta-L-idosamine; GDP-N-formyl-alpha-D-perosamine; UDP-2-acetamido-4-amino-2,4,6-trideoxy-D-galactose; UDP-2-acetamido-2-deoxy-L-altruronic acid; UDP-N-acetyl-alpha-D-xylosamine; UDP-yelosamine

Modules complete in this genome
* CMP-KDO biosynthesis, ribulose-5P => CMP-KDO (M00063)
* dTDP-L-Rha biosynthesis, Glc-1P => dTDP-L-Rha (M00793)
* UDP-L-FucNAc biosynthesis, UDP-GlcNAc => UDP-L-FucNAc (M00923)
* GDP-DDmanHep biosynthesis, sedoheptulose-7P => GDP-DDmanHep (M01028)
* UDP-QuiNAc biosynthesis, UDP-GlcNAc => UDP-QuiNAc (M01009)

Related pathways
* Pentose phosphate pathway; Fructose and mannose metabolism; Amino sugar and nucleotide sugar metabolism; Lipopolysaccharide biosynthesis
